Carbapenem biosynthesis - Rhodococcus aetherivorans
KEGG pathway rav00332
Organism: Rhodococcus aetherivorans (Prokaryotes > Bacteria > Actinomycetota > Rhodococcus)
Projected from a reference pathway through KEGG orthologs, so not all of it need apply to this organism.
Class: Metabolism > Biosynthesis of other secondary metabolites

Carbapenems are broad-spectrum beta-lactam antibiotics, which are often considered as the antibiotics of last resort. A naturally occurring carbapenem, thienamycin, was first discovered in Streptomyces cattleya. This diagram shows how a simple carbapenem, carbapenem-3-carboxylate, is synthesized from malonyl-CoA and pyrroline-5-carboxylate. For structurally complex carbapenems, such as thienamycin, olivanic acid, epi-thienamycin and carbapenems of the OA-6129 group, uncertainty remains about the mechanism and timing for the inversion of the C-5 carbapenam bridgehead, the desaturation of the C-2/C-3 bond and the attachment of the C-2 and C-6 side chains.

## Reactions
L-Glutamate => L-Glutamyl 5-phosphate. ATP + L-Glutamate <=> ADP + L-Glutamyl 5-phosphate (R00239, EC 2.7.2.11). Catalysed by glutamate 5-kinase: AAT18_11150.
L-Glutamyl 5-phosphate => L-Glutamate 5-semialdehyde. L-Glutamate 5-semialdehyde + Orthophosphate + NADP+ <=> L-Glutamyl 5-phosphate + NADPH + H+ (R03313, EC 1.2.1.41). Catalysed by glutamate-5-semialdehyde dehydrogenase: proA (AAT18_16250).
